A KEGG organism pathway
Organism: Lichenostomus cassidix (helmeted honeyeater)
The steps and any description are KEGG's general ones. This genome's genes are matched to them by orthology.
Only part of this genome's gene assignments is listed here.

[Reactions]
Phosphatidylcholine <=> Arachidonate. Phosphatidylcholine + H2O <=> 1-Acyl-sn-glycero-3-phosphocholine + Arachidonate (R01317, EC 3.1.1.4). Catalysed by secretory phospholipase A2: LOC146428423 (146428423), LOC146428425 (146428425), LOC146428426 (146428426), PROCA1 (146429139), PLA2G1B (146430399), PLA2G10 (146430832), PLA2G12B (146435652), PLA2G12A (146438091), LOC146445286 (146445286); phospholipase B1, membrane-associated: PLB1 (146439331); cytosolic phospholipase A2: PLA2G4A (146434222), PLA2G4F (146436362), LOC146436364 (146436364), LOC146436365 (146436365), LOC146436366 (146436366), LOC146436367 (146436367), LOC146436368 (146436368), LOC146436369 (146436369), LOC146436370 (146436370), PLA2G4B (146436374); calcium-independent phospholipase A2: PLA2G6 (146443766).
Arachidonate => Prostaglandin G2. Arachidonate + 2 Oxygen <=> Prostaglandin G2 (R01590, EC 1.14.99.1). Catalysed by prostaglandin-endoperoxide synthase 1: PTGS1 (146429775); prostaglandin-endoperoxide synthase 2: PTGS2 (146434223).
Prostaglandin G2 => Prostaglandin H2. Prostaglandin H2 + Acceptor + H2O <=> Prostaglandin G2 + Reduced acceptor (R00073, EC 1.14.99.1). Catalysed by prostaglandin-endoperoxide synthase 1: PTGS1; prostaglandin-endoperoxide synthase 2: PTGS2.
Leukotriene A4 => Leukotriene B4. Leukotriene A4 + H2O <=> Leukotriene B4 (R03057, EC 3.3.2.6). Catalysed by leukotriene-A4 hydrolase: LTA4H (146443564).
Arachidonate => 20-HETE. Arachidonate + [Reduced NADPH---hemoprotein reductase] + Oxygen <=> 20-HETE + [Oxidized NADPH---hemoprotein reductase] + H2O (R07041, EC 1.14.14.80). Catalysed by long-chain fatty acid omega-monooxygenase: CYP2U1 (146438078).
Arachidonate => 19(S)-HETE. Arachidonate + [Reduced NADPH---hemoprotein reductase] + Oxygen <=> 19(S)-HETE + [Oxidized NADPH---hemoprotein reductase] + H2O (R07046, EC 1.14.14.80). Catalysed by long-chain fatty acid omega-monooxygenase: CYP2U1.

The pathway described above: Arachidonic acid metabolism - Lichenostomus cassidix (helmeted honeyeater)
KEGG pathway lcai00590
Class: Metabolism > Lipid metabolism
